One subsystem of AGORA2 Haemophilus pittmaniae HK 85, a genome-scale metabolic model of Haemophilus pittmaniae HK 85, version 2.01: 20 reactions and 16 genes.
Reactions are grouped by the subsystem they have in other AGORA2 strains.

1. alcohol dehydrogenase (ethanol), EC 1.1.1.1, 1.1.1.71
   Ethanol + NAD+ <-> Acetaldehyde + H+ + NADH  (cytoplasm)
   Genes: HMPREF9952_RS07765

2. Enolase, EC 4.2.1.11
   D-Glycerate 2-phosphate <-> H2O + Phosphoenolpyruvate  (cytoplasm)
   Genes: HMPREF9952_RS01255

3. Pyruvate Kinase, EC 2.7.1.40
   ADP + H+ + Phosphoenolpyruvate -> ATP + Pyruvate  (cytoplasm)
   Genes: HMPREF9952_RS08040

4. L-Lactate Dehydrogenase, EC 1.1.1.27
   L-lactate + NAD+ <-> H+ + NADH + Pyruvate  (cytoplasm)

5. Glucose-1-phosphatase, irreversible
   D-Glucose 1-phosphate + H2O -> D-glucose + phosphate  (cytoplasm)
   Genes: HMPREF9952_RS02095

6. aldose 1-epimerase (glucose), reversible, EC 5.1.3.3
   beta D-glucose <-> D-glucose  (cytoplasm)
   Genes: HMPREF9952_RS09205 or HMPREF9952_RS06985

7. Hexokinase (D-Glucose:ATP), EC 2.7.1.1, 2.7.1.2
   ATP + D-glucose -> ADP + D-Glucose 6-phosphate + H+  (cytoplasm)

8. alpha-D-Glucose 6-phosphate ketol-isomerase, EC 5.3.1.9
   D-Glucose 6-phosphate <-> beta-D-glucose 6-phosphate  (cytoplasm)
   Genes: HMPREF9952_RS07760

9. beta-D-Glucose 6-phosphate ketol-isomerase, EC 5.3.1.9
   beta-D-glucose 6-phosphate <-> D-Fructose 6-phosphate  (cytoplasm)
   Genes: HMPREF9952_RS07760

10. Phosphofructokinase, EC 2.7.1.11
   ATP + D-Fructose 6-phosphate -> ADP + D-Fructose 1,6-bisphosphate + H+  (cytoplasm)
   Genes: HMPREF9952_RS08945

11. Fructose-Bisphosphatase, EC 3.1.3.11
   D-Fructose 1,6-bisphosphate + H2O -> D-Fructose 6-phosphate + phosphate  (cytoplasm)
   Genes: HMPREF9952_RS05920 or HMPREF9952_RS07220

12. Glucose-6-Phosphate Isomerase, EC 5.3.1.9
   D-Glucose 6-phosphate <-> D-Fructose 6-phosphate  (cytoplasm)
   Genes: HMPREF9952_RS07760

13. Phosphoglucomutase, EC 5.4.2.2, 5.4.2.5, 5.4.2.8
   D-Glucose 1-phosphate <-> D-Glucose 6-phosphate  (cytoplasm)

14. glucose-1-phosphate adenylyltransferase, EC 2.7.7.27
   ATP + D-Glucose 1-phosphate + H+ -> ADP alpha-D-glucoside(2-) + Diphosphate  (cytoplasm)
   Genes: HMPREF9952_RS09115 and unknown gene

15. Phosphofructokinase, EC 2.7.1.11
   ATP + D-Tagatose 6-phosphate -> ADP + H+ + D-Tagatose 1,6-biphosphate  (cytoplasm)
   Genes: HMPREF9952_RS08945

16. Phosphoglycerate Mutase, EC 5.4.2.1, 5.4.2.11, 5.4.2.12
   D-Glycerate 2-phosphate <-> 3-Phospho-D-glycerate  (cytoplasm)
   Genes: HMPREF9952_RS05700

17. Phosphoglycerate Kinase, EC 2.7.2.3
   3-Phospho-D-glycerate + ATP <-> 3-Phospho-D-glyceroyl phosphate + ADP  (cytoplasm)
   Genes: HMPREF9952_RS03890

18. Acylphosphatase, EC 3.6.1.7
   3-Phospho-D-glyceroyl phosphate + H2O -> 3-Phospho-D-glycerate + H+ + phosphate  (cytoplasm)
   Genes: HMPREF9952_RS10160

19. Glyceraldehyde-3-Phosphate Dehydrogenase, EC 1.2.1.12, 1.2.1.59
   Glyceraldehyde 3-phosphate + NAD+ + phosphate <-> 3-Phospho-D-glyceroyl phosphate + H+ + NADH  (cytoplasm)
   Genes: HMPREF9952_RS02450

20. Triose-Phosphate Isomerase, EC 5.3.1.1
   Dihydroxyacetone phosphate <-> Glyceraldehyde 3-phosphate  (cytoplasm)
   Genes: HMPREF9952_RS09745

Genes: HMPREF9952_RS10160, HMPREF9952_RS07765, HMPREF9952_RS01255, HMPREF9952_RS05920, HMPREF9952_RS07220, HMPREF9952_RS02095, HMPREF9952_RS07760, HMPREF9952_RS09205, HMPREF9952_RS06985, HMPREF9952_RS02450, HMPREF9952_RS09115, HMPREF9952_RS08945, HMPREF9952_RS03890, HMPREF9952_RS05700, HMPREF9952_RS08040, HMPREF9952_RS09745

Subsystem: Glycolysis/gluconeogenesis